IMP biosynthesis via salvage pathway in Phyllobacterium brassicacearum

Class: Purine metabolism. Proteins placed by automatic annotation (unreviewed entries).

Sub-pathway: IMP from hypoxanthine
Step 1 of 1: hypoxanthine phosphoribosyltransferase (EC 2.4.2.8). Genes: hpt (CU102_10310, A0A2P7BRU3)
  GMP + diphosphate = guanine + 5-phospho-alpha-D-ribose 1-diphosphate [RHEA:25424]
  IMP + diphosphate = hypoxanthine + 5-phospho-alpha-D-ribose 1-diphosphate [RHEA:17973]
